One subsystem of AGORA2 Paenibacillus ihuae GD6, a genome-scale metabolic model of Paenibacillus ihuae GD6, version 2.01: 4 reactions and 5 genes.
Reactions are grouped by the subsystem they have in other AGORA2 strains.

- Acetoacetate + ATP + CoA -> Acetoacetyl-CoA + AMP + Diphosphate in the cytoplasm. Acetoacetyl Coenzyme A:Acetate Coa-Transferase (EC 6.2.1.16), encoded by (AQR02_RS19490 or AQR02_RS22925) and unknown gene.
- 2-Oxobutanoate + CoA -> Formate + Propanoyl-CoA in the cytoplasm. 2-Oxobutanoate formate lyase (EC 2.3.1.54), encoded by AQR02_RS17165.
- ADP + Propanoyl phosphate <-> ATP + Propionate in the cytoplasm. Propionate kinase (EC 2.7.2.1), encoded by AQR02_RS15930.
- ATP + CoA + Propionate -> ADP + phosphate + Propanoyl-CoA in the cytoplasm. Acetate Coenzyme A Ligase (ADP-Forming) (EC 6.2.1.13), encoded by unknown gene and AQR02_RS08565.

Subsystem: Propanoate metabolism